Organism: Nocardioides iriomotensis. Proteins placed by automatic annotation (unreviewed entries).

Sub-pathway: L-seryl-tRNA(Sec) from L-serine and tRNA(Sec)
Step 1 of 1: serine--tRNA ligase (EC 6.1.1.11). Genes: serS (ETU37_22835, A0A4V1Z0W1)
  tRNA(Ser) + L-serine + ATP = L-seryl-tRNA(Ser) + AMP + diphosphate + H(+) [RHEA:12292]
  tRNA(Sec) + L-serine + ATP = L-seryl-tRNA(Sec) + AMP + diphosphate + H(+) [RHEA:42580]

Sub-pathway: selenocysteinyl-tRNA(Sec) from L-seryl-tRNA(Sec) (bacterial route)
Step 1 of 1: L-seryl-tRNA(Sec) selenium transferase (EC 2.9.1.1). Genes: selA (ETU37_18795, A0A4Q5IY42)
  L-seryl-tRNA(Sec) + selenophosphate + H(+) = L-selenocysteinyl-tRNA(Sec) + phosphate [RHEA:22728]

Pathway: selenocysteinyl-tRNA(Sec) biosynthesis (aminoacyl-trna biosynthesis) in Nocardioides iriomotensis.
